Organism: Homo sapiens

Predicted complexes listed under this subunit:
- NKRF, RSL1D1, SRP72, [this subunit], RRP12, H1-10, DDX50, CCDC86 [hu.MAP2]
- RAB3A, RAB4A, RAB5A, RAB6A, CHM, CHML, GDI1, [this subunit], RAB7A, RAB27A, RABGGTB, RAB1A, RAB32, SGSM3, RABAC1 [Compleat, NetworkBlast]

Subunit: RPL35